Phospholipid metabolism in Actinoplanes derwentensis

Class: Lipid metabolism. Proteins placed by automatic annotation (unreviewed entries).

Other members. Genes: SAMN04489716_0358 (A0A1H1QP96), SAMN04489716_8145 (A0A1H2D586)
